# Migut.M01577 targets

Organism: Mimulus guttatus
Source: PlantRegMap
Method: promoter scan with the factor's binding motif, no further support

Genes with the motif in their promoter (639):
Migut.M00355, Migut.H00550, Migut.A00762, Migut.F01346, Migut.H02228, Migut.E00898, Migut.C01156, Migut.N00385, Migut.K01121, Migut.D00884, Migut.F01331, Migut.G01113, Migut.N00866, Migut.H02360, Migut.B00819, Migut.M01102, Migut.M01248, Migut.B00475, Migut.D00064, Migut.C00155, Migut.E00312, Migut.I00305, Migut.N00677, Migut.C00932, Migut.J00707,
Migut.H00129, Migut.N02439, Migut.K01362, Migut.B00638, Migut.H00572, Migut.M00139, Migut.E01249, Migut.E00220, Migut.L01433, Migut.N01843, Migut.L01792, Migut.L00423, Migut.M00351, Migut.H00264, Migut.B00830, Migut.B00555, Migut.F01553, Migut.F00612, Migut.B01029, Migut.B01011, Migut.N00590, Migut.L01959, Migut.C00027, Migut.L01828, Migut.H00547,
Migut.F01015, Migut.F01156, Migut.B00600, Migut.B00582, Migut.L00504, Migut.I00144, Migut.H02400, Migut.N00412, Migut.L01709, Migut.J00833, Migut.D01819, Migut.M00651, Migut.J01704, Migut.F01834, Migut.L01464, Migut.H00642, Migut.K00456, Migut.H01229, Migut.I00487, Migut.A00704, Migut.F00998, Migut.C01337, Migut.C00057, Migut.N03041, Migut.G00532,
Migut.B00991, Migut.N03330, Migut.O00901, Migut.F00946, Migut.A00459, Migut.L00294, Migut.N00292, Migut.O00675, Migut.F00391, Migut.N01212, Migut.O00417, Migut.C01240, Migut.K00615, Migut.L00415, Migut.L00016, Migut.E00466, Migut.M01337, Migut.A00153, Migut.D01095, Migut.E01064, Migut.E00882, Migut.H02085, Migut.M00719, Migut.N00925, Migut.F00038,
Migut.F01345, Migut.K01421, Migut.B00680, Migut.M01446, Migut.J01674, Migut.K01413, Migut.D01146, Migut.K00856, Migut.E01179, Migut.J00723, Migut.D01019, Migut.M01829, Migut.F00267, Migut.B01365, Migut.E01136, Migut.I01031, Migut.J00860, Migut.L01594, Migut.C00491, Migut.M01033, Migut.B00218, Migut.M00438, Migut.K00699, Migut.H00403, Migut.G00579,
Migut.D01054, Migut.O00233, Migut.M00515, Migut.F02002, Migut.A00421, Migut.G01013, Migut.I00056, Migut.N01337, Migut.G00738, Migut.J01051, Migut.N02471, Migut.B00223, Migut.E01005, Migut.M00284, Migut.L01227, Migut.M00722, Migut.M01788, Migut.J00479, Migut.B00367, Migut.H02124, Migut.H00865, Migut.H00740, Migut.H00937, Migut.A01166, Migut.N01924,
Migut.M01168, Migut.D02205, Migut.K00704, Migut.I00535, Migut.E01116, Migut.N02040, Migut.B00766, Migut.N01993, Migut.E01362, Migut.E00378, Migut.D01604, Migut.D01663, Migut.G01091, Migut.F00192, Migut.K00601, Migut.N02795, Migut.E01298, Migut.D00649, Migut.F00311, Migut.E01171, Migut.N01030, Migut.D00927, Migut.J01126, Migut.N01394, Migut.B00413,
Migut.C00055, Migut.C01197, Migut.K00181, Migut.J00392, Migut.O00329, Migut.G00102, Migut.M01733, Migut.C00016, Migut.H00269, Migut.A01204, Migut.I00039, Migut.D01493, Migut.H01352, Migut.M01524, Migut.B01231, Migut.L00703, Migut.H00750, Migut.F01290, Migut.F01852, Migut.G01173, Migut.K01422, Migut.E01455, Migut.H00384, Migut.N02744, Migut.M00243,
Migut.B01094, Migut.H02179, Migut.G00868, Migut.B01064, Migut.J01556, Migut.A00920, Migut.B01230, Migut.A01170, Migut.C00773, Migut.J00889, Migut.G00521, Migut.D00849, Migut.J01850, Migut.C00400, Migut.A00117, Migut.A00420, Migut.C00966, Migut.F00206, Migut.E01289, Migut.E01092, Migut.G00100, Migut.G00858, Migut.C00639, Migut.D00297, Migut.M01491,
Migut.F01706, Migut.A00938, Migut.G01280, Migut.I01073, Migut.I00337, Migut.O00260, Migut.H00627, Migut.F01956, Migut.H02439, Migut.J01812, Migut.J00757, Migut.M01706, Migut.F00853, Migut.N01113, Migut.L01220, Migut.G01045, Migut.N02435, Migut.N01067, Migut.J01281, Migut.F01191, Migut.N01003, Migut.F01878, Migut.H01466, Migut.M00737, Migut.I00680,
Migut.O00787, Migut.J01100, Migut.D00416, Migut.E00847, Migut.H00981, Migut.J00212, Migut.E00320, Migut.E01827, Migut.N00293, Migut.E01540, Migut.H00068, Migut.N02716, Migut.L00875, Migut.C01248, Migut.B00978, Migut.H00234, Migut.K00879, Migut.O00236, Migut.L00299, Migut.I00269, Migut.D00944, Migut.K01451, Migut.K00746, Migut.N02259, Migut.M00248,
Migut.B01504, Migut.B00051, Migut.A00801, Migut.I01213, Migut.A01171, Migut.B01654, Migut.L00322, Migut.K00713, Migut.A01081, Migut.H00225, Migut.F01838, Migut.H00821, Migut.L00086, Migut.N02498, Migut.C01172, Migut.K00584, Migut.N03172, Migut.M00469, Migut.A01125, Migut.N00411, Migut.M00605, Migut.J00067, Migut.G01068, Migut.E00826, Migut.E01240,
Migut.L00102, Migut.E01262, Migut.J00820, Migut.L00997, Migut.C00735, Migut.C00406, Migut.E01207, Migut.N03098, Migut.B00372, Migut.K00662, Migut.K01452, Migut.M00430, Migut.M01396, Migut.J01851, Migut.H01929, Migut.J00758, Migut.N02239, Migut.D00510, Migut.I00471, Migut.H00037, Migut.F00797, Migut.I00042, Migut.N00955, Migut.I00603, Migut.D00554,
Migut.M00865, Migut.E00001, Migut.A00973, Migut.M01225, Migut.F00878, Migut.H01570, Migut.F01220, Migut.N02584, Migut.F01444, Migut.N00566, Migut.E00273, Migut.D00476, Migut.F00172, Migut.J01227, Migut.H00223, Migut.M00206, Migut.I01151, Migut.J01702, Migut.E00752, Migut.A00487, Migut.A00438, Migut.H01067, Migut.M01738, Migut.N00619, Migut.L00147,
Migut.M00219, Migut.J01161, Migut.K00325, Migut.L00572, Migut.M00485, Migut.G00719, Migut.J01428, Migut.O00007, Migut.N00959, Migut.N01366, Migut.L01979, Migut.H01611, Migut.L01852, Migut.O00247, Migut.E01506, Migut.H00316, Migut.F01519, Migut.E00313, Migut.D00048, Migut.K00736, Migut.L00611, Migut.H00681, Migut.D01897, Migut.G00502, Migut.J01134,
Migut.B01287, Migut.A00683, Migut.O00014, Migut.L00859, Migut.H00988, Migut.H01459, Migut.E01607, Migut.F00915, Migut.H01236, Migut.G00105, Migut.B01676, Migut.L01829, Migut.D01568, Migut.H02194, Migut.I00501, Migut.B01755, Migut.M01190, Migut.B01171, Migut.D01489, Migut.D02495, Migut.L01585, Migut.B00457, Migut.L00865, Migut.L00864, Migut.M01740,
Migut.M01038, Migut.M00999, Migut.M00522, Migut.G00615, Migut.A00524, Migut.F01199, Migut.I00588, Migut.F01418, Migut.H00749, Migut.G00857, Migut.L00594, Migut.F01749, Migut.F00890, Migut.N03121, Migut.F00563, Migut.H00501, Migut.D00549, Migut.O00783, Migut.L01327, Migut.N03223, Migut.F01468, Migut.M00129, Migut.B00777, Migut.L00863, Migut.L00721,
Migut.E00150, Migut.F00289, Migut.K00391, Migut.C01010, Migut.G01078, Migut.H01558, Migut.J00176, Migut.I01137, Migut.G00568, Migut.A00037, Migut.E01078, Migut.B01544, Migut.G00863, Migut.B01767, Migut.M01863, Migut.E00960, Migut.E00644, Migut.J01274, Migut.D02491, Migut.L00355, Migut.F01004, Migut.H00819, Migut.L00657, Migut.D00116, Migut.C00052,
Migut.K00490, Migut.D02233, Migut.E01632, Migut.N00094, Migut.J01550, Migut.M01539, Migut.I00044, Migut.D02125, Migut.D02197, Migut.F00738, Migut.H00977, Migut.I00016, Migut.H00716, Migut.F00938, Migut.D00467, Migut.A00505, Migut.B01635, Migut.D01638, Migut.M00326, Migut.L01147, Migut.C00570, Migut.K00666, Migut.B01434, Migut.F01281, Migut.A01187,
Migut.N01077, Migut.I00831, Migut.H02227, Migut.B00775, Migut.K01022, Migut.L00584, Migut.B00280, Migut.N01693, Migut.J00437, Migut.B00378, Migut.B01500, Migut.O00414, Migut.J01256, Migut.N03290, Migut.F00564, Migut.K00496, Migut.M00755, Migut.K01130, Migut.B01137, Migut.H01351, Migut.K00180, Migut.J00477, Migut.F01071, Migut.N02031, Migut.B01509,
Migut.G00910, Migut.H01828, Migut.N02614, Migut.B01585, Migut.O00245, Migut.F01332, Migut.F00492, Migut.F00772, Migut.I00156, Migut.H00944, Migut.D02543, Migut.D00673, Migut.I00301, Migut.B00823, Migut.C00316, Migut.O00366, Migut.A00609, Migut.E01780, Migut.B01114, Migut.J00481, Migut.H02137, Migut.J01703, Migut.A00275, Migut.M00565, Migut.J01688,
Migut.H00407, Migut.H00413, Migut.L01413, Migut.C00818, Migut.M00478, Migut.J01288, Migut.E01575, Migut.E00051, Migut.E00894, Migut.F01168, Migut.H00986, Migut.B00434, Migut.J00005, Migut.J01552, Migut.D01627, Migut.G00844, Migut.M01488, Migut.K01304, Migut.A00603, Migut.I00967, Migut.O00931, Migut.H01270, Migut.B01593, Migut.L00792, Migut.L01884,
Migut.F01705, Migut.H01991, Migut.M00647, Migut.A00463, Migut.G00949, Migut.H02246, Migut.N02966, Migut.M01071, Migut.N02087, Migut.M01234, Migut.D00574, Migut.H00402, Migut.K00051, Migut.F00262, Migut.K01100, Migut.I00006, Migut.B00397, Migut.B01477, Migut.N00024, Migut.D01636, Migut.G00621, Migut.H00036, Migut.K01172, Migut.L00722, Migut.L01318,
Migut.H00197, Migut.D00436, Migut.H02357, Migut.E01294, Migut.N02923, Migut.F00204, Migut.L01893, Migut.H01545, Migut.G01086, Migut.F01940, Migut.F01646, Migut.A01059, Migut.F01324, Migut.A00259, Migut.F00983, Migut.G01199, Migut.M01459, Migut.L01059, Migut.L00402, Migut.N03036, Migut.G00558, Migut.D02396, Migut.E01187, Migut.I00513, Migut.H00963,
Migut.H00395, Migut.B01106, Migut.F01194, Migut.I00306, Migut.H00249, Migut.L00101, Migut.K00738, Migut.L01519, Migut.G00666, Migut.M00525, Migut.J00011, Migut.H00823, Migut.K01263, Migut.A00418, Migut.M00542, Migut.A00624, Migut.L00226, Migut.I00522, Migut.F01221, Migut.E00124, Migut.J01231, Migut.B01229, Migut.M01532, Migut.H00731, Migut.J00846,
Migut.N00424, Migut.J00470, Migut.K00614, Migut.D01887, Migut.O00330, Migut.E01576, Migut.E01647, Migut.J00036, Migut.F00870, Migut.G00166, Migut.F01732, Migut.F01362, Migut.D00049, Migut.H01975
